Dafachronic acid biosynthesis in Apolygus lucorum

Class: Steroid hormone biosynthesis. Proteins placed by automatic annotation (unreviewed entries).

Member: cholesterol 7-desaturase (EC 1.14.19.21). Genes: GE061_000375 (A0A6A4K4C7)
  cholesterol + NADH + O2 + H(+) = 7-dehydrocholesterol + NAD(+) + 2 H2O [RHEA:51644]
  cholesterol + NADPH + O2 + H(+) = 7-dehydrocholesterol + NADP(+) + 2 H2O [RHEA:45024]
